A KEGG organism pathway
Organism: Gluconacetobacter diazotrophicus PA1 5 (Brazil) (Prokaryotes > Bacteria > Alphaproteobacteria > Gluconacetobacter)
The steps and any description are KEGG's general ones. This genome's genes are matched to them by orthology.

Reaction sequence 1 (genes listed for only part of it)
1. L-Glutamate => 4-Aminobutanoate. Reaction R00261. No gene is listed for this step.
2. 4-Aminobutanoate <=> Succinate semialdehyde. 4-Aminobutanoate + 2-Oxoglutarate <=> Succinate semialdehyde + L-Glutamate (R01648, EC 2.6.1.19). Catalysed by 4-aminobutyrate aminotransferase / (S)-3-amino-2-methylpropionate transaminase / 5-aminovalerate transaminase: puuE (GDI0277).
3. Succinate semialdehyde => Succinate. Succinate semialdehyde + NAD+ + H2O <=> Succinate + NADH + H+ (R00713, EC 1.2.1.16). Catalysed by succinate-semialdehyde dehydrogenase / glutarate-semialdehyde dehydrogenase: gabD (GDI0345), gabD (GDI0418), gabD (GDI2480), gabD (GDI2698). Alternatively: Succinate semialdehyde + NADP+ + H2O <=> Succinate + NADPH + H+ (R00714, EC 1.2.1.16, 1.2.1.79). Catalysed by succinate-semialdehyde dehydrogenase / glutarate-semialdehyde dehydrogenase: gabD.

Further reactions
* L-Glutamate <=> Ammonia + 2-Oxoglutarate. L-Glutamate + NADP+ + H2O <=> 2-Oxoglutarate + Ammonia + NADPH + H+ (R00248, EC 1.4.1.13). Catalysed by glutamate synthase (NADPH) large chain: gltB (GDI2111); glutamate synthase (NADPH) small chain: gltD (GDI2112).
* L-Glutamine + 2-Oxoglutarate => L-Glutamate. 2 L-Glutamate + NADP+ <=> L-Glutamine + 2-Oxoglutarate + NADPH + H+ (R00114, EC 1.4.1.13). Catalysed by glutamate synthase (NADPH) large chain: gltB; glutamate synthase (NADPH) small chain: gltD.
* L-Glutamate => L-Glutamine. ATP + L-Glutamate + Ammonia <=> ADP + Orthophosphate + L-Glutamine (R00253, EC 6.3.1.2). Catalysed by glutamine synthetase: glnA (GDI0525).
* L-Glutamine => Ammonia + L-Glutamate. L-Glutamine + H2O <=> L-Glutamate + Ammonia (R00256, EC 3.5.1.2, 6.3.5.5). Catalysed by carbamoyl-phosphate synthase large subunit: carB (GDI3339); carbamoyl-phosphate synthase small subunit: carA (GDI3338); phosphoribosylformylglycinamidine synthase subunit PurQ / glutaminase: purQ (GDI1959).
* L-Glutamine => Carbamoyl phosphate. 2 ATP + L-Glutamine + HCO3- + H2O <=> 2 ADP + Orthophosphate + L-Glutamate + Carbamoyl phosphate (R00575, EC 6.3.5.5). Catalysed by carbamoyl-phosphate synthase large subunit: carB; carbamoyl-phosphate synthase small subunit: carA.
* L-Glutamine => D-Glucosamine 6-phosphate. L-Glutamine + D-Fructose 6-phosphate <=> L-Glutamate + D-Glucosamine 6-phosphate (R00768, EC 2.6.1.16). Catalysed by glutamine---fructose-6-phosphate transaminase (isomerizing): glmS (GDI1778).
* L-Glutamine => 5-Phosphoribosylamine. 5-Phosphoribosylamine + Diphosphate + L-Glutamate <=> L-Glutamine + 5-Phospho-alpha-D-ribose 1-diphosphate + H2O (R01072, EC 2.4.2.14). Catalysed by amidophosphoribosyltransferase: purF (GDI3505).
* (S)-1-Pyrroline-5-carboxylate <=> L-Glutamate. (S)-1-Pyrroline-5-carboxylate + NAD+ + 2 H2O <=> L-Glutamate + NADH + H+ (R00707, EC 1.2.1.88). Catalysed by RHH-type transcriptional regulator, proline utilization regulon repressor / proline dehydrogenase / delta 1-pyrroline-5-carboxylate dehydrogenase: putA (GDI2670).
* (S)-1-Pyrroline-5-carboxylate <=> L-Glutamate. (S)-1-Pyrroline-5-carboxylate + NADP+ + 2 H2O <=> L-Glutamate + NADPH + H+ (R00708, EC 1.2.1.88). Catalysed by RHH-type transcriptional regulator, proline utilization regulon repressor / proline dehydrogenase / delta 1-pyrroline-5-carboxylate dehydrogenase: putA.
* L-Aspartate <=> Oxaloacetate. L-Aspartate + 2-Oxoglutarate <=> Oxaloacetate + L-Glutamate (R00355, EC 2.6.1.1). Catalysed by aspartate aminotransferase: GDI3125, aatA (GDI3126).
* L-Aspartate => Oxaloacetate. L-Aspartate + H2O + Oxygen <=> Oxaloacetate + Ammonia + Hydrogen peroxide (R00357, EC 1.4.3.16). Catalysed by L-aspartate oxidase: nadB (GDI0571).
* L-Asparagine => L-Aspartate. L-Asparagine + H2O <=> L-Aspartate + Ammonia (R00485, EC 3.5.1.1). Catalysed by L-asparaginase / beta-aspartyl-peptidase: GDI3138.
* L-Aspartate <=> L-Asparagine. ATP + L-Aspartate + L-Glutamine + H2O <=> AMP + Diphosphate + L-Asparagine + L-Glutamate (R00578, EC 6.3.5.4). Catalysed by asparagine synthase (glutamine-hydrolysing): GDI1468.
* L-Aspartate => N6-(1,2-Dicarboxyethyl)-AMP. GTP + IMP + L-Aspartate <=> GDP + Orthophosphate + N6-(1,2-Dicarboxyethyl)-AMP (R01135, EC 6.3.4.4). Catalysed by adenylosuccinate synthase: purA (GDI2255).
* N6-(1,2-Dicarboxyethyl)-AMP => Fumarate. N6-(1,2-Dicarboxyethyl)-AMP <=> Fumarate + AMP (R01083, EC 4.3.2.2). Catalysed by adenylosuccinate lyase: purB (GDI1954).
* L-Aspartate => N-Carbamoyl-L-aspartate. Carbamoyl phosphate + L-Aspartate <=> Orthophosphate + N-Carbamoyl-L-aspartate (R01397, EC 2.1.3.2). Catalysed by aspartate carbamoyltransferase catalytic subunit: pyrB (GDI0049).
* L-Aspartate => N-(L-Arginino)succinate. ATP + L-Citrulline + L-Aspartate <=> AMP + Diphosphate + N-(L-Arginino)succinate (R01954, EC 6.3.4.5). Catalysed by argininosuccinate synthase: argG (GDI1857).
* N-(L-Arginino)succinate => Fumarate. N-(L-Arginino)succinate <=> Fumarate + L-Arginine (R01086, EC 4.3.2.1). Catalysed by argininosuccinate lyase: argH (GDI2969).

This pathway is Alanine, aspartate and glutamate metabolism - Gluconacetobacter diazotrophicus PA1 5 (Brazil).
KEGG pathway gdi00250
Class: Metabolism > Amino acid metabolism
